MapMan bin: Redox homeostasis > tocopherol biosynthesis
Species: Chenopodium quinoa
Database: MapMan bin assignment (MapMan store resource 546)
Identifier: 10.6
Parent bin: Redox homeostasis
Child terms with annotated genes: Redox homeostasis > tocopherol biosynthesis > tyrosine aminotransferase (1); Redox homeostasis > tocopherol biosynthesis > 4-hydroxyphenylpyruvate dioxygenase (HPPD) (13); Redox homeostasis > tocopherol biosynthesis > homogentisate phytyltransferase (HPT) (3); Redox homeostasis > tocopherol biosynthesis > MPBQ-methyltransferase (VTE3) (2); Redox homeostasis > tocopherol biosynthesis > tocopherol cyclase (VTE1/TC) (2); Redox homeostasis > tocopherol biosynthesis > gamma-tocopherol methyltransferase (VTE4/TMT) (2); Redox homeostasis > tocopherol biosynthesis > phytol kinase (VTE5) (2); Redox homeostasis > tocopherol biosynthesis > phytyl-phosphate kinase (VTE6) (2)

Redox homeostasis > tocopherol biosynthesis > tyrosine aminotransferase (1):
aur62036156-ra

Redox homeostasis > tocopherol biosynthesis > 4-hydroxyphenylpyruvate dioxygenase (HPPD) (13):
aur62015128-ra, aur62016194-ra, aur62017589-ra, aur62035117-ra, aur62035118-ra, aur62039293-ra, aur62039294-ra, aur62039297-ra, aur62039298-ra, aur62039301-ra, aur62039302-ra, aur62044532-ra, aur62044533-ra

Redox homeostasis > tocopherol biosynthesis > homogentisate phytyltransferase (HPT) (3):
aur62031579-ra, aur62021320-ra, aur62033237-ra

Redox homeostasis > tocopherol biosynthesis > MPBQ-methyltransferase (VTE3) (2):
- aur62011962-ra
- aur62032275-ra

Redox homeostasis > tocopherol biosynthesis > tocopherol cyclase (VTE1/TC) (2):
aur62009303-ra, aur62041718-ra

Redox homeostasis > tocopherol biosynthesis > gamma-tocopherol methyltransferase (VTE4/TMT) (2):
- aur62002095-ra
- aur62028213-ra

Redox homeostasis > tocopherol biosynthesis > phytol kinase (VTE5) (2):
- aur62031679-ra
- aur62002700-ra

Redox homeostasis > tocopherol biosynthesis > phytyl-phosphate kinase (VTE6) (2):
aur62019646-ra aur62039586-ra
